Organism: Photorhabdus khanii NC19. Proteins placed by automatic annotation (unreviewed entries).

Sub-pathway: N-formimidoyl-L-glutamate from L-histidine
Step 1 of 3: histidine ammonia-lyase (EC 4.3.1.3). Genes: hutH (PTE_00731, W3VCQ0)
  L-histidine = trans-urocanate + NH4(+) [RHEA:21232]
Step 2 of 3: urocanate hydratase (EC 4.2.1.49). Genes: hutU (PTE_00730, W3VCL7)
  4-imidazolone-5-propanoate = trans-urocanate + H2O [RHEA:13101]
Step 3 of 3: imidazolonepropionase (EC 3.5.2.7). Genes: hutI (PTE_00727, W3VEX0)
  4-imidazolone-5-propanoate + H2O = N-formimidoyl-L-glutamate [RHEA:23660]

Sub-pathway: L-glutamate from N-formimidoyl-L-glutamate (hydrolase route)
Step 1 of 1: formimidoylglutamase (EC 3.5.3.8). Genes: hutG (PTE_00728, W3VEQ3)
  N-formimidoyl-L-glutamate + H2O = formamide + L-glutamate [RHEA:22492]

Pathway: L-histidine degradation into L-glutamate (amino-acid degradation) in Photorhabdus khanii NC19.
